2-deoxy-D-ribose 1-phosphate degradation in Chloroflexus islandicus

Class: Carbohydrate degradation. Proteins placed by automatic annotation (unreviewed entries).

Sub-pathway: D-glyceraldehyde 3-phosphate and acetaldehyde from 2-deoxy-alpha-D-ribose 1-phosphate
Step 2 of 2: deoxyribose-phosphate aldolase (EC 4.1.2.4). Genes: deoC (A6A03_06890, A0A178MLK1)
  2-deoxy-D-ribose 5-phosphate = D-glyceraldehyde 3-phosphate + acetaldehyde [RHEA:12821]
